L-proline degradation into L-glutamate in Jeotgalicoccus meleagridis

Class: Amino-acid degradation. Proteins placed by automatic annotation (unreviewed entries).

Sub-pathway: L-glutamate from L-proline
Step 1 of 2: proline dehydrogenase (EC 1.5.5.2). Genes: fadM (JEODO184_00970, A0A6V7RGR6)
  L-proline + a quinone = (S)-1-pyrroline-5-carboxylate + a quinol + H(+) [RHEA:23784]
